Organism: Rattus norvegicus
Source: TargetScanHuman 8.0
Method: default predictions from seed matches in 3' UTRs; a lower score predicts stronger repression; sites lie in this species' sequence aligned to the human 3' UTR, and genes are matched by the human symbol

Cumulative weighted context++ score -0.4 or lower (15):
Nkx3-1 Calb1 Nr2f1 Gulp1 Rftn2 Pspc1 Gabra1 Hbegf Emc4 Vldlr Ythdf1 B3gnt9 Ppef1 C3orf70 Tmem135

Score from -0.4 to -0.2 (48):
- Arid4a (AT-rich interaction domain 4A)
- Cacnb2 (calcium voltage-gated channel auxiliary subunit beta 2)
- Wnt3 (Wnt family member 3)
- Cdh11 (cadherin 11)
- Hsdl1 (hydroxysteroid dehydrogenase like 1)
- Nr2f2 (nuclear receptor subfamily 2, group F, member 2)
- Sorcs1 (sortilin-related VPS10 domain containing receptor 1)
- Pafah1b1 (platelet-activating factor acetylhydrolase 1b, regulatory subunit 1)
- Hacd2 (3-hydroxyacyl-CoA dehydratase 2)
- Ccdc178 (coiled-coil domain containing 178)
- Ldlrad4 (low density lipoprotein receptor class A domain containing 4)
- Phf6 (PHD finger protein 6)
- KIAA0247
- B4galt1 (beta-1,4-galactosyltransferase 1)
- Acsl1 (acyl-CoA synthetase long-chain family member 1)
- Fbxo30 (F-box protein 30)
- Mfap3l (microfibril associated protein 3 like)
- Rnf125 (ring finger protein 125)
- Phip (PHIP subunit of CUL4-Ring ligase complex)
- En2 (engrailed homeobox 2)
- Opcml (opioid binding protein/cell adhesion molecule-like)
- Syf2 (SYF2 pre-mRNA-splicing factor)
- Dnaja2 (DnaJ heat shock protein family (Hsp40) member A2)
- RP11-1055B8.7
- Cacna1g (calcium voltage-gated channel subunit alpha1 G)
- Sdc2 (syndecan 2)
- Asxl2 (ASXL transcriptional regulator 2)
- Alcam (activated leukocyte cell adhesion molecule)
- Erp44 (endoplasmic reticulum protein 44)
- Cnih2 (cornichon family AMPA receptor auxiliary protein 2)
- Edn1 (endothelin 1)
- Fam170b (family with sequence similarity 170, member B)
- Creb1 (cAMP responsive element binding protein 1)
- Meis2 (Meis homeobox 2)
- Cpeb4 (cytoplasmic polyadenylation element binding protein 4)
- Smarca1 (SNF2 related chromatin remodeling ATPase 1)
- Tmem255a (transmembrane protein 255A)
- Vopp1 (VOPP1 WW domain binding protein)
- Hoxb6 (homeo box B6)
- Pcyt1b (phosphate cytidylyltransferase 1B, choline)
- Tmem38b (transmembrane protein 38B)
- Rgs17 (regulator of G-protein signaling 17)
- Pdgfa (platelet derived growth factor subunit A)
- Snx18 (sorting nexin 18)
- Hoxb7 (homeo box B7)
- Wdr44 (WD repeat domain 44)
- Zswim6 (zinc finger, SWIM-type containing 6)
- Lrwd1 (leucine-rich repeats and WD repeat domain containing 1)

Score weaker than -0.2, or not scored (125):
Adam22 KIAA1024 Casz1 Slc44a1 Azin1 Vapb P2rx7 Onecut3 Pcbp2 Tab2 Shank3 Tp53rkb Arid2 Eloa Bmi1 Ncoa1 Fbxo28 Wiz Rfx6 Setd1b Hivep2 Fam76a Cisd3 Slc4a8 Xkr6
Glg1 Ermp1 Sox6 Hs3st3b1 Dok6 Phc3 Srgap1 Hhip Cables1 Zfp746 Atxn1l Arnt Rasal2 Dcaf7 Fry Wbp4 ZNF146 Kpna2 Msx1 Kdelr2 Plpp3 Camk1d Ptprb Itga8 Grm5
Ppp6c Herc3 Gnaq Ston2 Ptbp2 Nfat5 Agps Med7 Ehd3 Esrrg C14orf177 Zbtb7c Grip1 Vezf1 Thsd7a Kdm5b Crebbp Pld1 Srek1 Entpd7 Slc25a16 Lix1l Eif4e Sash1 Gramd1b
Rarb Arfgef2 Arfgef1 Lsamp Msl2 Rgs7bp Rab22a Crispld2 Atp2b4 Ipo7 COMMD3-BMI1 Ptprd Grk3 Ablim3 Hcn4 Ccdc85c Senp1 Nrk Abca1 Cdk12 Satb1 Prickle1 Klhl28 KIAA1468 Otud4
Zmym2 Tspan2 Pde5a Onecut1 Fam81a Sox4 Cyrib Tiam1 Rorb Rab2a Adamtsl1 Flt3 Prr12 Wnt9a Cpeb3 Ubqln2 Adgrl3 Igsf9b Pou2f1 Tgfbr3 Pde8b Cntn4 Cbx4 Baz2b Ntng1

microRNA family: miR-376-3p/741-5p (seed ACAUAGA)
Members: rno-miR-376c-3p AACAUAGAGGAAAUUUCACGU; rno-miR-741-5p UACAUAGAUUGGUACCUAUCA
